Pathway: Nonribosomal peptide structures - Sphingobacterium psychroaquaticum
KEGG pathway spsc01054
Organism: Sphingobacterium psychroaquaticum (Prokaryotes > Bacteria > Bacteroidota > Sphingobacterium)
Genes are placed on KEGG's reference pathway by orthology. The organism may not use every step.
Class: Metabolism > Metabolism of terpenoids and polyketides

[Genes]
  E2P86_16995: aspartate/glutamate racemase family protein [K01779; EC 5.1.1.13]
